A KEGG organism pathway
Organism: Delftia sp. Cs1-4 (Prokaryotes > Bacteria > Betaproteobacteria > Delftia)
The steps and any description are KEGG's general ones. This genome's genes are matched to them by orthology.

Reaction sequence 1
Step 1: Nicotinate => 6-Hydroxynicotinate. Nicotinate + H2O + 2 Ferricytochrome <=> 6-Hydroxynicotinate + 2 Ferrocytochrome + 2 H+ (R09473, EC 1.17.2.1). Catalysed by nicotinate dehydrogenase subunit A: DelCs14_2885, DelCs14_4784; nicotinate dehydrogenase subunit B: DelCs14_2886, DelCs14_4783, DelCs14_4790.
Step 2: 6-Hydroxynicotinate => 2,5-Dihydroxypyridine. 6-Hydroxynicotinate + NADH + Oxygen + H+ <=> 2,5-Dihydroxypyridine + NAD+ + CO2 + H2O (R08764, EC 1.14.13.114). Catalysed by 6-hydroxynicotinate 3-monooxygenase: DelCs14_4785.
Step 3: 2,5-Dihydroxypyridine => N-Formylmaleamic acid. 2,5-Dihydroxypyridine + Oxygen <=> N-Formylmaleamic acid (R09125, EC 1.13.11.9). Catalysed by 2,5-dihydroxypyridine 5,6-dioxygenase: DelCs14_4788.
Step 4: N-Formylmaleamic acid => Maleamate. N-Formylmaleamic acid + H2O <=> Maleamate + Formate (R09126, EC 3.5.1.106). Catalysed by N-formylmaleamate deformylase: DelCs14_4787.
Step 5: Maleamate => Maleic acid. Maleic acid + Ammonia <=> Maleamate + H2O (R03540, EC 3.5.1.107). Catalysed by maleamate amidohydrolase: DelCs14_1768, DelCs14_4789.
Step 6: Maleic acid <=> Fumarate (R01087, EC 5.2.1.1). Catalysed by maleate isomerase: DelCs14_4786, DelCs14_5221.

Reaction sequence 2 (genes listed for only part of it)
Step 1: L-Aspartate => Iminoaspartate. L-Aspartate + Oxygen <=> Iminoaspartate + Hydrogen peroxide (R00481, EC 1.4.3.16). Catalysed by L-aspartate oxidase: DelCs14_4538. Alternatively: L-Aspartate + NAD+ <=> Iminoaspartate + NADH + H+ (R07410, EC 1.4.1.21). Catalysed by aspartate dehydrogenase: DelCs14_5572. Alternatively: L-Aspartate + NADP+ <=> Iminoaspartate + NADPH + H+ (R07407, EC 1.4.1.21). Catalysed by aspartate dehydrogenase: DelCs14_5572.
Step 2: Iminoaspartate => Quinolinate. Reaction R04292. No gene is listed for this step.
Step 3: Quinolinate => Nicotinate D-ribonucleotide. Nicotinate D-ribonucleotide + Diphosphate + CO2 <=> Quinolinate + 5-Phospho-alpha-D-ribose 1-diphosphate (R03348, EC 2.4.2.19). Catalysed by nicotinate-nucleotide pyrophosphorylase (carboxylating): DelCs14_1657, DelCs14_4992.
Step 4: Nicotinate D-ribonucleotide <=> Deamino-NAD+. ATP + Nicotinate D-ribonucleotide <=> Diphosphate + Deamino-NAD+ (R03005, EC 2.7.7.1). Catalysed by bifunctional NMN adenylyltransferase/nudix hydrolase: DelCs14_0996.
Step 5: Deamino-NAD+ => NAD+. ATP + Deamino-NAD+ + L-Glutamine + H2O <=> AMP + Diphosphate + NAD+ + L-Glutamate (R00257, EC 6.3.5.1). Catalysed by NAD+ synthase (glutamine-hydrolysing): DelCs14_0997, DelCs14_1976.

Further reactions
Succinate semialdehyde => Succinate. Succinate semialdehyde + NAD+ + H2O <=> Succinate + NADH + H+ (R00713, EC 1.2.1.16). Catalysed by succinate-semialdehyde dehydrogenase / glutarate-semialdehyde dehydrogenase: DelCs14_0102, DelCs14_0884, DelCs14_1565, DelCs14_4311.
Succinate semialdehyde => Succinate. Succinate semialdehyde + NADP+ + H2O <=> Succinate + NADPH + H+ (R00714, EC 1.2.1.16, 1.2.1.79). Catalysed by succinate-semialdehyde dehydrogenase / glutarate-semialdehyde dehydrogenase: DelCs14_0102, DelCs14_0884, DelCs14_1565, DelCs14_4311.
Nicotinate D-ribonucleotide <=> Nicotinate. Nicotinate D-ribonucleotide + Diphosphate + ADP + Orthophosphate <=> Nicotinate + 5-Phospho-alpha-D-ribose 1-diphosphate + ATP + H2O + H+ (R01724, EC 6.3.4.21). Catalysed by nicotinate phosphoribosyltransferase: DelCs14_0998, DelCs14_2116.
Nicotinate D-ribonucleotide => Nicotinate D-ribonucleoside. Nicotinate D-ribonucleotide + H2O <=> Nicotinate D-ribonucleoside + Orthophosphate (R03346, EC 3.1.3.5). Catalysed by 5'-nucleotidase: DelCs14_0897; 5'/3'-nucleotidase: DelCs14_1586; 5'-nucleotidase / UDP-sugar diphosphatase: DelCs14_0875.
Nicotinamide D-ribonucleotide <=> NAD+. ATP + Nicotinamide D-ribonucleotide <=> Diphosphate + NAD+ (R00137, EC 2.7.7.1). Catalysed by bifunctional NMN adenylyltransferase/nudix hydrolase: DelCs14_0996.
NAD+ => NADP+. ATP + NAD+ <=> ADP + NADP+ (R00104, EC 2.7.1.23). Catalysed by NAD+ kinase: DelCs14_1190.
NAD+ => Nicotinamide. NAD+ + Histone N6-acetyl-L-lysine + H2O <=> Nicotinamide + Histone-L-lysine + O-Acetyl-ADP-ribose + H+ (R10633, EC 2.3.1.286). Catalysed by NAD-dependent protein deacetylase/lipoamidase: DelCs14_2777.
NAD+ => Nicotinamide. NAD+ + Protein N6-acetyl-L-lysine + H2O <=> Nicotinamide + Protein lysine + O-Acetyl-ADP-ribose + H+ (R10634, EC 2.3.1.286). Catalysed by NAD-dependent protein deacetylase/lipoamidase: DelCs14_2777.
NAD+ <=> NADP+. NADPH + NAD+ + H+ <=> NADP+ + NADH + H+ (R13176, EC 7.1.1.1). Catalysed by proton-translocating NAD(P)+ transhydrogenase subunit alpha: DelCs14_0347, DelCs14_0348; proton-translocating NAD(P)+ transhydrogenase subunit beta: DelCs14_0349.
Nicotinamide D-ribonucleotide => Nicotinate D-ribonucleotide. Nicotinamide D-ribonucleotide + H2O <=> Nicotinate D-ribonucleotide + Ammonia (R02322, EC 3.5.1.42). Catalysed by nicotinamide-nucleotide amidase: DelCs14_5828.
Nicotinamide D-ribonucleotide => Nicotinamide-beta-riboside. Nicotinamide D-ribonucleotide + H2O <=> Nicotinamide-beta-riboside + Orthophosphate (R02323, EC 3.1.3.5). Catalysed by 5'-nucleotidase: DelCs14_0897; 5'/3'-nucleotidase: DelCs14_1586; 5'-nucleotidase / UDP-sugar diphosphatase: DelCs14_0875.

Other genes on the map
DelCs14_4537: quinolinate synthetase complex,

The pathway described above: Nicotinate and nicotinamide metabolism - Delftia sp. Cs1-4
KEGG pathway del00760
Class: Metabolism > Metabolism of cofactors and vitamins

Modules complete in this genome
Nicotinate degradation, nicotinate => fumarate (M00622)
